L-leucine biosynthesis in Chryseobacterium hagamense

Class: Amino-acid biosynthesis. Proteins placed by automatic annotation (unreviewed entries).

Sub-pathway: L-leucine from 3-methyl-2-oxobutanoate
Step 2 of 4: 3-isopropylmalate dehydratase (EC 4.2.1.33). Genes: leuD (CHA01nite_02520, A0A511YH27), leuC (CHA01nite_02510, A0A511YH48)
  (2R,3S)-3-isopropylmalate = (2S)-2-isopropylmalate [RHEA:32287]
Step 3 of 4: 3-isopropylmalate dehydrogenase (EC 1.1.1.85). Genes: leuB (CHA01nite_02530, A0A511YH68)
  (2R,3S)-3-isopropylmalate + NAD(+) = 4-methyl-2-oxopentanoate + CO2 + NADH [RHEA:32271]
Step 4 of 4: branched-chain-amino-acid transaminase (EC 2.6.1.42). Genes: ilvE (CHA01nite_11420, A0A511YJM6)
  L-isoleucine + 2-oxoglutarate = (S)-3-methyl-2-oxopentanoate + L-glutamate [RHEA:24801]
  L-leucine + 2-oxoglutarate = 4-methyl-2-oxopentanoate + L-glutamate [RHEA:18321]
  L-valine + 2-oxoglutarate = 3-methyl-2-oxobutanoate + L-glutamate [RHEA:24813]
Step 4 of 4: branched-chain-amino-acid transaminase (EC 2.6.1.42). Genes: CHA01nite_01200 (A0A511YGQ0)
  L-isoleucine + 2-oxoglutarate = (S)-3-methyl-2-oxopentanoate + L-glutamate [RHEA:24801]
  L-valine + 2-oxoglutarate = 3-methyl-2-oxobutanoate + L-glutamate [RHEA:24813]
  L-leucine + 2-oxoglutarate = 4-methyl-2-oxopentanoate + L-glutamate [RHEA:18321]
